Pathway: Sulfur metabolism - Moraxella bovoculi
KEGG pathway mbl00920
Organism: Moraxella bovoculi (Prokaryotes > Bacteria > other Gammaproteobacteria > Moraxella)
Projected from a reference pathway through KEGG orthologs, so not all of it need apply to this organism.
Class: Metabolism > Energy metabolism

Sulfur is an essential element for life and the metabolism of organic sulfur compounds plays an important role in the global sulfur cycle. Sulfur occurs in various oxidation states ranging from +6 in sulfate to -2 in sulfide (H2S). Sulfate reduction can occur in both an energy consuming assimilatory pathway and an energy producing dissimilatory pathway. The assimilatory pathway, which is found in a wide range of organisms, produces reduced sulfur compounds for the biosynthesis of S-containing amino acids and does not lead to direct excretion of sulfide. In the dissimilatory pathway, which is restricted to obligatory anaerobic bacterial and archaeal lineages, sulfate (or sulfur) is the terminal electron acceptor of the respiratory chain producing large quantities of inorganic sulfide. Both pathways start from the activation of sulfate by reaction with ATP to form adenylyl sulfate (APS). In the assimilatory pathway APS is converted to 3'-phosphoadenylyl sulfate (PAPS) and then reduced to sulfite, and sulfite is further reduced to sulfide by the assimilatory sulfite reductase. In the dissimilatory pathway APS is directly reduced to sulfite, and sulfite is further reduced to sulfide by the dissimilatory sulfite reductase. The capacity for oxidation of sulfur is quite widespread among bacteria and archaea, comprising phototrophs and chemolithoautotrophs. The SOX (sulfur-oxidation) system is a well-known sulfur oxidation pathway and is found in both photosynthetic and non-photosynthetic sulfur-oxidizing bacteria. Green sulfur bacteria and purple sulfur bacteria carry out anoxygenic photosynthesis with reduced sulfur compounds such as sulfide and elemental sulfur, as well as thiosulfate (in some species with the SOX system), as the electron donor for photoautotrophic growth. In some chemolithoautotrophic sulfur oxidizers (such as Thiobacillus denitrificans), it has been suggested that dissimilatory sulfur reduction enzymes operate in the reverse direction, forming a sulfur oxidation pathway from sulfite to APS and then to sulfate.

## Cysteine biosynthesis, serine => cysteine (module M00021, complete in this genome)
1. L-Serine => O-Acetyl-L-serine. L-Serine + Acetyl-CoA <=> O-Acetyl-L-serine + CoA (R00586, EC 2.3.1.30). Catalysed by serine O-acetyltransferase: AAX09_03620.
2. O-Acetyl-L-serine + Hydrogen sulfide => L-Cysteine. O-Acetyl-L-serine + Hydrogen sulfide <=> L-Cysteine + Acetate (R00897, EC 2.5.1.47). Catalysed by cysteine synthase: AAX09_09650.

## Further reactions
Sulfite <=> Hydrogen sulfide. Hydrogen sulfide + 3 NADP+ + 3 H2O <=> Sulfite + 3 NADPH + 3 H+ (R00858, EC 1.8.1.2). Catalysed by sulfite reductase (NADPH) hemoprotein beta-component: AAX09_05500.
3-(Methylthio)propanoyl-CoA => 3-(Methylthio)acryloyl-CoA. 3-(Methylthio)propanoyl-CoA + Acceptor <=> 3-(Methylthio)acryloyl-CoA + Reduced acceptor (R11130, EC 1.3.99.41). Catalysed by 3-(methylsulfanyl)propanoyl-CoA dehydrogenase: AAX09_09430, AAX09_03580.
O-Succinyl-L-homoserine + Hydrogen sulfide => Succinate + L-Homocysteine. O-Succinyl-L-homoserine + Hydrogen sulfide <=> L-Homocysteine + Succinate (R01288, EC 2.5.1.-). Catalysed by O-succinylhomoserine sulfhydrylase: AAX09_05225.
L-Homoserine => O-Succinyl-L-homoserine. Succinyl-CoA + L-Homoserine <=> CoA + O-Succinyl-L-homoserine (R01777, EC 2.3.1.46). Catalysed by homoserine O-acetyltransferase/O-succinyltransferase: AAX09_02265.
Taurine => Sulfite. Taurine + 2-Oxoglutarate + Oxygen <=> Sulfite + Aminoacetaldehyde + Succinate + CO2 (R05320, EC 1.14.11.17). Catalysed by taurine dioxygenase: AAX09_08990.

## Modules complete in this genome
Cysteine biosynthesis, serine => cysteine (M00021)
